L-methionine degradation I (to L-homocysteine)

Organism: Thellungiella parvula
Source: TparvulaCyc enzyme list, placed on PMN pathways by enzyme name (computationally predicted pathway/genome database)

Identifier: METHIONINE-DEG1-PWY
Pathway class: L-methionine Degradation
Evidence in the reference record: computational

Summary (from the reference record of this pathway):
In the degradation pathway shown here, L-methionine is first metabolized toS-adenosyl-L-methionine (SAM), a compound that mediates most biological methylations. In the second reaction, the S-methyl group is transferred to other acceptors in a transmethylation step. The product, S-adenosyl-L-homocysteine, is then hydrolyzed to L-homocysteine and adenosine. L-homocysteine is a branch point. In rats and humans approximately half of the homocysteine formed is remethylated back to methionine via two salvage pathways, one involving methionine synthase (EC 2.1.1.13), and the other involving betaine-homocysteine S-methyltransferase (EC 2.1.1.5) (see methionine salvage II (mammalia)). The remainder of the homocysteine is degraded further. The first step is the condensation with serine to form L-cystathionine. cystathionine γ-lyase catalyzes cleavage of the C-γ-S bond of L-cystathionine, yielding L-cysteine, 2-oxobutanoate and ammonia in a transsulfuration reaction (see cysteine biosynthesis/homocysteine degradation) [PMID 3309559, 15539209].

Steps:
1. ATP + L-methionine + H2O => S-adenosyl-L-methionine + phosphate + diphosphate (EC 2.5.1.6; S-ADENMETSYN-RXN)
   enzyme: methionine adenosyltransferase, encoded by TP3G15570, TP4G19160, TP4G29070, TP6G01690
2. S-adenosyl-L-methionine + a demethylated methyl acceptor => S-adenosyl-L-homocysteine + a methylated methyl acceptor + H+ (EC 2.1.1; RXN-7605)
   no enzyme is linked to this step in the database
3. S-adenosyl-L-homocysteine + H2O => L-homocysteine + adenosine (EC 3.3.1.1; ADENOSYLHOMOCYSTEINASE-RXN)
   enzyme: adenosylhomocysteinase, encoded by TP3G21520, TP7G11740

Genes (6): TP3G15570, TP4G19160, TP4G29070, TP6G01690, TP3G21520, TP7G11740
